MapMan bin: RNA processing > RNA 3'-end processing > mRNA polyadenylation > Cleavage Factor I (CF-Im) complex > component CPFS5/CFIm25
Species: Capsicum annuum
Database: MapMan bin assignment (PLAZA 5.0)
Identifier: 16.3.1.4.1
Parent bin: RNA processing > RNA 3'-end processing > mRNA polyadenylation > Cleavage Factor I (CF-Im) complex

Genes assigned to this bin (4):
CAN.G490.24, CAN.G166.9, CAN.G11.40, CAN.G352.11
